L-homocysteine biosynthesis in Pseudonocardia hierapolitana

Class: Amino-acid biosynthesis. Proteins placed by automatic annotation (unreviewed entries).

Sub-pathway: L-homocysteine from S-adenosyl-L-homocysteine
Step 1 of 1: adenosylhomocysteinase (EC 3.13.2.1). Genes: ahcY (FHX44_114529, A0A561SUU6)
  S-adenosyl-L-homocysteine + H2O = L-homocysteine + adenosine [RHEA:21708]
